Organism: Trochodendron aralioides
Source: MapMan bin assignment (PLAZA 5.0)

Group-II intron (18):
TAR627G0299, TAR628G1743, TAR626G0678, TAR375G0398, TAR629G0990, TAR629G1014, TAR376G0687, TAR627G1024, TAR383G0945, TAR371G0694, TAR371G0834, TAR376G0603, TAR375G0955, TAR623G1216, TAR629G0560, TAR580G0003, TAR636G2081, TAR629G3501

Factor (1):
TAR626G0190

Factor (2):
TAR636G1169, TAR636G0386

Factor (1):
TAR627G0001

Factor (1):
TAR629G1995

Factor (1):
TAR633G1464

Factor (1):
TAR371G1112

MapMan bin: RNA processing > organelle machinery > pre-mRNA splicing > mitochondrial RNA splicing
Identifier: 16.11.4.2
Parent bin: RNA processing > organelle machinery > pre-mRNA splicing
Child terms with annotated genes: RNA processing > organelle machinery > pre-mRNA splicing > mitochondrial RNA splicing > group-II intron splicing (18); RNA processing > organelle machinery > pre-mRNA splicing > mitochondrial RNA splicing > splicing factor (RUG3) (1); RNA processing > organelle machinery > pre-mRNA splicing > mitochondrial RNA splicing > splicing factor (ABO5) (2); RNA processing > organelle machinery > pre-mRNA splicing > mitochondrial RNA splicing > splicing factor (MID1) (1); RNA processing > organelle machinery > pre-mRNA splicing > mitochondrial RNA splicing > splicing factor (MTL1) (1); RNA processing > organelle machinery > pre-mRNA splicing > mitochondrial RNA splicing > splicing factor (SLO3) (1); RNA processing > organelle machinery > pre-mRNA splicing > mitochondrial RNA splicing > splicing factor (CFM9) (1)
